Pathway: Peroxisome - Anopheles coluzzii
KEGG pathway acoz04146
Organism: Anopheles coluzzii (Eukaryotes > Animals > Insects > Diptera)
The steps and any description are KEGG's general ones. This genome's genes are matched to them by orthology.
Class: Cellular Processes > Transport and catabolism

Peroxisomes are essential organelles that play a key role in redox signalling and lipid homeostasis. They contribute to many crucial metabolic processes such as fatty acid oxidation, biosynthesis of ether lipids and free radical detoxification. The biogenesis of peroxisomes starts with the early peroxins PEX3, PEX16 and PEX19 and proceeds via several steps. The import of membrane proteins into peroxisomes needs PEX19 for recognition, targeting and insertion via docking at PEX3. Matrix proteins in the cytosol are recognized by peroxisomal targeting signals (PTS) and transported to the docking complex at the peroxisomal membrane. Peroxisomes' deficiencies lead to severe and often fatal inherited peroxisomal disorders (PD). PDs are usually classified in two groups. The first group is disorders of peroxisome biogenesis which include Zellweger syndrome, and the second group is single peroxisomal enzyme deficiencies.

Interactions and regulation (reference wiring, genes placed by orthology)
Key: -> activation, -| inhibition, => induced expression, =| repressed expression, --- binding, -+- dissociation, ..> indirect effect, -/- lost interaction, ... state change.
Pex1 is linked to Pex6 (relation type not given)
Pex7 is linked to Pex5 (relation type not given)
Pex5 is linked to Pex14 (relation type not given)
Pex13 is linked to Pex14 (relation type not given)

Genes
Pex16 (120951775): peroxisomal membrane protein PEX16 [K13335]
Pex3 (120948764): peroxisomal biogenesis factor 3 [K13336]
Pex19 (120959487): peroxisomal biogenesis factor 19 [K13337]
Pmp70 (120956398): ATP-binding cassette sub-family D member 3 [K05677; EC 7.6.2.4]
Pex1 (120957769): peroxisome biogenesis factor 1 [K13338; EC 3.6.4.-]
Pex6 (120947511): peroxisome assembly factor 2 [K13339; EC 3.6.4.-]
Pex7 (120948593): peroxisomal targeting signal 2 receptor [K13341]
Pex5 (120950384): peroxisomal targeting signal 1 receptor [K13342]
Pex14 (120950633): peroxisomal membrane protein PEX14 isoform X1 [K13343]
Pex13 (120955188): probable peroxisomal membrane protein PEX13 [K13344]
Pex12 (120955632): peroxisome assembly protein 12 [K13345]
Pex10 (120952016): peroxisome biogenesis factor 10 [K13346; EC 2.3.2.27]
Pex2 (120958820): peroxisome biogenesis factor 2 [K06664; EC 2.3.2.27, 2.3.2.36]
120953483: PXMP2/4 family protein 3 [K13347]
120952164: mpv17-like protein 2 [K13348]
120959171: mpv17-like protein [K13348]
Mpv17 (120948750): protein Mpv17 [K13348]
120958140: mpv17-like protein 2 [K13348]
120956459: mpv17-like protein [K13349]
120949703: mpv17-like protein [K13349]
Pex11ab (120958665): peroxisomal membrane protein 11B [K13352]
120952167: peroxisomal membrane protein 11C-like [K13353]
120953782: peroxisomal membrane protein 11C-like [K13353]
PMP34 (120954049): peroxisomal membrane protein PMP34 [K13354]
Hacl (120956444): 2-hydroxyacyl-CoA lyase 1 [K12261; EC 4.1.2.63]
Amacr (120955870): alpha-methylacyl-CoA racemase [K01796; EC 5.1.99.4]
Acox3 (120958249): peroxisomal acyl-coenzyme A oxidase 3 isoform X1 [K00232; EC 1.3.3.6]
120954608: peroxisomal acyl-coenzyme A oxidase 3-like [K00232; EC 1.3.3.6]
ACOX1 (120954675): probable peroxisomal acyl-coenzyme A oxidase 1 [K00232; EC 1.3.3.6]
120954676: probable peroxisomal acyl-coenzyme A oxidase 1 [K00232; EC 1.3.3.6]
120956567: peroxisomal acyl-coenzyme A oxidase 3 [K00232; EC 1.3.3.6]
120955687: peroxisomal multifunctional enzyme type 2-like isoform X1 [K12405; EC 1.1.1.-, 4.2.1.107, 4.2.1.119]
ScpX (120959005): sterol carrier protein 2 [K08764; EC 2.3.1.176]
120947865: delta(3,5)-Delta(2,4)-dienoyl-CoA isomerase, mitochondrial [K12663; EC 5.3.3.21]
ABCD (120947337): ATP-binding cassette sub-family D member [K05676; EC 7.6.2.4]
Acsl (120953788): LOW QUALITY PROTEIN: long-chain-fatty-acid--CoA ligase 4 [K01897; EC 6.2.1.3]
120955083: long-chain-fatty-acid--CoA ligase 1 isoform X1 [K01897; EC 6.2.1.3]
Dci (120951342): enoyl-CoA delta isomerase 2 [K13239; EC 5.3.3.8]
120958510: nucleoside diphosphate-linked moiety X motif 19-like [K13355; EC 3.6.1.77]
120958511: nucleoside diphosphate-linked moiety X motif 19-like [K13355; EC 3.6.1.77]
120957275: nucleoside diphosphate-linked moiety X motif 19-like [K13355; EC 3.6.1.77]
120957276: nucleoside diphosphate-linked moiety X motif 19-like [K13355; EC 3.6.1.77]
120957479: carnitine O-acetyltransferase-like [K00624; EC 2.3.1.7]
120948049: peroxisomal carnitine O-octanoyltransferase [K05940; EC 2.3.1.137]
Dhap-at (120961317): dihydroxyacetone phosphate acyltransferase [K00649; EC 2.3.1.42]
Agps (120949229): alkyldihydroxyacetonephosphate synthase isoform X1 [K00803; EC 2.5.1.26]
120951296: fatty acyl-CoA reductase 1 [K13356; EC 1.2.1.84]
120951947: putative fatty acyl-CoA reductase CG5065 [K13356; EC 1.2.1.84]
120958755: fatty acyl-CoA reductase wat-like [K13356; EC 1.2.1.84]
120952694: fatty acyl-CoA reductase wat-like [K13356; EC 1.2.1.84]
120961011: uncharacterized protein LOC120961011 [K13356; EC 1.2.1.84]
120961439: LOW QUALITY PROTEIN: uncharacterized protein LOC120961439 [K13356; EC 1.2.1.84]
120961526: putative fatty acyl-CoA reductase CG5065 [K13356; EC 1.2.1.84]
120961527: fatty acyl-CoA reductase wat-like [K13356; EC 1.2.1.84]
120947559: fatty acyl-CoA reductase 1-like [K13356; EC 1.2.1.84]
120948880: putative fatty acyl-CoA reductase CG5065 [K13356; EC 1.2.1.84]
120949455: LOW QUALITY PROTEIN: putative fatty acyl-CoA reductase CG8306 [K13356; EC 1.2.1.84]
120956227: fatty acyl-CoA reductase wat-like [K13356; EC 1.2.1.84]
120950562: LOW QUALITY PROTEIN: fatty acyl-CoA reductase wat-like [K13356; EC 1.2.1.84]
120957394: fatty acyl-CoA reductase wat [K13356; EC 1.2.1.84]
120957746: putative fatty acyl-CoA reductase CG5065 [K13356; EC 1.2.1.84]
120956918: mevalonate kinase [K00869; EC 2.7.1.36]
120953353: probable phosphomevalonate kinase [K13273; EC 2.7.4.2]
Agxt (120951501): serine--pyruvate aminotransferase, mitochondrial [K00830; EC 2.6.1.44, 2.6.1.45, 2.6.1.51]
120957530: serine--pyruvate aminotransferase-like isoform X1 [K00830; EC 2.6.1.44, 2.6.1.45, 2.6.1.51]
120948434: D-aspartate oxidase-like [K00273; EC 1.4.3.3]
Daao2 (120950806): D-amino-acid oxidase [K00273; EC 1.4.3.3]
Daao1 (120950474): D-aspartate oxidase [K00272; EC 1.4.3.1]
120951192: isocitrate dehydrogenase [NADP], mitochondrial-like [K00031; EC 1.1.1.42]
Idh (120949626): isocitrate dehydrogenase [NADP] cytoplasmic [K00031; EC 1.1.1.42]
120958929: hydroxymethylglutaryl-CoA lyase, mitochondrial [K01640; EC 4.1.3.4]
Hao (120959414): peroxisomal (S)-2-hydroxy-acid oxidase GLO1 [K11517; EC 1.1.3.15]
120955415: peroxisomal (S)-2-hydroxy-acid oxidase GLO3-like [K11517; EC 1.1.3.15]
120961486: catalase-like [K03781; EC 1.11.1.6]
Prx5 (120949543): peroxiredoxin-5, mitochondrial [K11187; EC 1.11.1.24]
120953894: superoxide dismutase [Cu-Zn] isoform X1 [K04565; EC 1.15.1.1]
120955705: superoxide dismutase [Cu-Zn]-like [K04565; EC 1.15.1.1]
120955706: superoxide dismutase [Cu-Zn]-like [K04565; EC 1.15.1.1]
Sod3 (120949930): superoxide dismutase [Cu-Zn], chloroplastic [K04565; EC 1.15.1.1]
Sod2 (120956765): superoxide dismutase [Mn], mitochondrial [K04564; EC 1.15.1.1]
120955031: peroxiredoxin 1 [K13279; EC 1.11.1.24]
120951441: indole-3-acetaldehyde oxidase-like [K00106; EC 1.17.1.4, 1.17.3.2]
120951442: xanthine dehydrogenase-like [K00106; EC 1.17.1.4, 1.17.3.2]
120952638: indole-3-acetaldehyde oxidase-like [K00106; EC 1.17.1.4, 1.17.3.2]
120953808: xanthine dehydrogenase 1-like [K00106; EC 1.17.1.4, 1.17.3.2]
120953811: xanthine dehydrogenase-like [K00106; EC 1.17.1.4, 1.17.3.2]
120953812: xanthine dehydrogenase-like [K00106; EC 1.17.1.4, 1.17.3.2]
120953813: xanthine dehydrogenase/oxidase-like isoform X1 [K00106; EC 1.17.1.4, 1.17.3.2]
120953814: aldehyde oxidase 3-like [K00106; EC 1.17.1.4, 1.17.3.2]
120956350: xanthine dehydrogenase-like [K00106; EC 1.17.1.4, 1.17.3.2]
120956351: xanthine dehydrogenase-like [K00106; EC 1.17.1.4, 1.17.3.2]
Dhrs4 (120950200): dehydrogenase/reductase SDR family member 4 [K11147; EC 1.1.-.-]

Related pathways
Fatty acid degradation; Purine metabolism; Glycerophospholipid metabolism; Ether lipid metabolism; Retinol metabolism; Terpenoid backbone biosynthesis
